Organism: Actinopolyspora alba. Proteins placed by automatic annotation (unreviewed entries).

Member: apolipoprotein N-acyltransferase (EC 2.3.1.269). Genes: lnt (SAMN04487819_109165, A0A1I1YQ59)
  N-terminal S-1,2-diacyl-sn-glyceryl-L-cysteinyl-[lipoprotein] + a glycerophospholipid = N-acyl-S-1,2-diacyl-sn-glyceryl-L-cysteinyl-[lipoprotein] + a 2-acyl-sn-glycero-3-phospholipid + H(+) [RHEA:48228]

Pathway: lipoprotein biosynthesis (N-acyl transfer) (protein modification) in Actinopolyspora alba.
